MapMan bin: RNA processing > RNA modification > N6-threonylcarbamoylation
Species: Elaeis guineensis
Database: MapMan bin assignment (PLAZA 5.0)
Identifier: 16.5.2
Parent bin: RNA processing > RNA modification
Child terms with annotated genes: RNA processing > RNA modification > N6-threonylcarbamoylation > threonylcarbamoyl-AMP synthase (SUA5) (2); RNA processing > RNA modification > N6-threonylcarbamoylation > KEOPS/EKC threonylcarbamoyl-AMP synthase complex (6); RNA processing > RNA modification > N6-threonylcarbamoylation > mitochondrial tRNA threonylcarbamoyl transferase (1); RNA processing > RNA modification > N6-threonylcarbamoylation > tRNA adenine-N6-methyltransferase (1)

RNA processing > RNA modification > N6-threonylcarbamoylation > threonylcarbamoyl-AMP synthase (SUA5) (2):
- p5.00_sc00091_p0059
- p5.00_sc09002_p0001

RNA processing > RNA modification > N6-threonylcarbamoylation > KEOPS/EKC threonylcarbamoyl-AMP synthase complex (6):
- p5.00_sc00018_p0127
- p5.00_sc18390_p0001
- p5.00_sc00039_p0173
- p5.00_sc00217_p0032
- p5.00_sc00022_p0097
- p5.00_sc00001_p0122

RNA processing > RNA modification > N6-threonylcarbamoylation > mitochondrial tRNA threonylcarbamoyl transferase (1):
- p5.00_sc00071_p0015

RNA processing > RNA modification > N6-threonylcarbamoylation > tRNA adenine-N6-methyltransferase (1):
p5.00_sc00019_p0141
